Klebsiella aerogenes KA04

Carbohydrate-active enzymes of this genome, by CAZy family (locus or protein name [GenBank protein]).
Taxonomy ID: 548
Lineage: cellular organisms; Bacteria; Pseudomonadati; Pseudomonadota; Gammaproteobacteria; Enterobacterales; Enterobacteriaceae; Klebsiella
Glycoside Hydrolases (GH) in 72 proteins; GlycosylTransferases (GT) in 43 proteins; Polysaccharide Lyases (PL) in 1 proteins; Carbohydrate Esterases (CE) in 6 proteins; Carbohydrate-Binding Modules (CBM) in 13 proteins

GH1
  SH589_08030 (AscB) [WPO54240.1]
  SH589_04365 (BglA) [WPO53566.1]
  SH589_17425 [WPO51347.1]
  SH589_13500 [WPO50640.1]
  SH589_06830 [WPO54014.1]
  SH589_05485 [WPO53774.1]
GH2
  SH589_03125 (EbgA) [WPO53328.1]
  SH589_13015 [WPO50552.1]
  SH589_27390 (LacZ) [WPO55637.1]
GH3
  SH589_15085 (NagZ) [WPO50925.1]
  SH589_08070 (BglX) [WPO54248.1]
  SH589_10195 [WPO54637.1]
GH4
  SH589_00100 [WPO52763.1]
  SH589_10045 [WPO54607.1]
  SH589_00470 [WPO52827.1]
  SH589_22580 [WPO52300.1]
  SH589_23240 [WPO52423.1]
GH8
  SH589_01085 (BcsZ) [WPO52942.1]
GH13
  SH589_08845 (AmyA) [WPO54388.1]
  SH589_22570 (TreC) [WPO52298.1]
  SH589_00855 [WPO52899.1]
  SH589_12660 [WPO55095.1]
GH18
  SH589_09860 [WPO54574.1]
GH18+CBM5
  SH589_21425 [WPO52083.1]
  SH589_18505 [WPO51536.1]
GH19
  SH589_06750 [WPO54001.1]
GH19+CBM73
  SH589_20490 [WPO51905.1]
GH20
  SH589_22550 [WPO52294.1]
GH23
  SH589_09460 (EmtA) [WPO54501.1]
  SH589_21550 (SltY) [WPO52107.1]
  SH589_03980 (MltC) [WPO53491.1]
  SH589_23455 [WPO55284.1]
  SH589_06290 (MltF) [WPO55136.1]
GH23+CBM50+CBM50
  SH589_20355 (MltD) [WPO51885.1]
GH24
  SH589_17240 [WPO51313.1]
  SH589_01145 [WPO52954.1]
  SH589_03390 [WPO53380.1]
GH28
  SH589_06815 [WPO54011.1]
GH31
  SH589_00420 (YicI) [WPO52818.1]
  SH589_17400 [WPO51342.1]
GH32
  SH589_04880 [WPO53659.1]
  SH589_15965 [WPO51087.1]
GH33
  SH589_12905 [WPO50532.1]
GH36
  SH589_02860 [WPO53278.1]
GH37
  SH589_09470 [WPO54503.1]
  SH589_01155 [WPO52956.1]
GH43
  SH589_20845 [WPO51971.1]
GH43+CBM91
  SH589_10880 [WPO54766.1]
GH63
  SH589_03100 (YgjK) [WPO53323.1]
GH73
  SH589_15820 (FlgJ) [WPO51060.1]
GH77
  SH589_01650 (MalQ) [WPO53048.1]
GH88
  SH589_03880 [WPO53472.1]
GH102
  SH589_05040 (MltA) [WPO53687.1]
GH103
  SH589_05565 (MltB) [WPO53790.1]
GH105
  SH589_06805 [WPO54010.1]
  SH589_09000 [WPO54415.1]
GH108
  SH589_16180 [WPO51126.1]
  SH589_21435 [WPO52085.1]
  SH589_10525 [WPO54698.1]
GH154
  SH589_03870 [WPO53470.1]
GH186
  SH589_15290 (MdoG) [WPO50964.1]
  SH589_11360 [WPO54856.1]
GHnc
  SH589_10750 [WPO54741.1]
  SH589_00860 [WPO52900.1]
  SH589_27950 [WPO55850.1]
  SH589_26625 [WPO55586.1]
  SH589_27730 [WPO55697.1]
  SH589_15130 (YceG) [WPO50933.1]
GT1
  SH589_03910 (IroB) [WPO53478.1]
GT2
  SH589_00720 [WPO52874.1]
  SH589_08360 [WPO54303.1]
  SH589_00645 [WPO52860.1]
  SH589_08370 [WPO54305.1]
  SH589_01075 (BcsA) [WPO52940.1]
  SH589_20190 [WPO51854.1]
  SH589_00665 [WPO52864.1]
  SH589_08365 [WPO54304.1]
  SH589_15285 (MdoH) [WPO50963.1]
  SH589_01295 (ArnC) [WPO52979.1]
  SH589_08485 [WPO54327.1]
  SH589_08400 [WPO54311.1]
  SH589_23195 (PgaC) [WPO52414.1]
  SH589_01370 [WPO52994.1]
GT4
  SH589_00675 [WPO52866.1]
  SH589_08475 (WbdC) [WPO54325.1]
  SH589_08470 [WPO54324.1]
  SH589_16615 [WPO51197.1]
  SH589_20195 [WPO51855.1]
  SH589_20200 [WPO51856.1]
  SH589_00680 [WPO55302.1]
GT4+GT4
  SH589_08465 (WbdA) [WPO54323.1]
GT5
  SH589_01610 (GlgA) [WPO53040.1]
GT9
  SH589_00695 (RfaF) [WPO52869.1]
  SH589_00685 (RfaQ) [WPO52867.1]
  SH589_00690 (RfaC) [WPO52868.1]
GT19
  SH589_20510 (LpxB) [WPO51909.1]
GT20
  SH589_08985 (OtsA) [WPO54412.1]
GT26
  SH589_24625 (WecG) [WPO52667.1]
GT28
  SH589_20945 (MurG) [WPO51991.1]
GT30
  SH589_00650 (WaaA) [WPO52861.1]
GT35
  SH589_01615 (GlgP) [WPO53041.1]
  SH589_01645 (MalP) [WPO53047.1]
GT51
  SH589_06425 (PbpC) [WPO53938.1]
  SH589_01785 (MrcA) [WPO53075.1]
  SH589_20670 (MrcB) [WPO51939.1]
  SH589_02535 (MtgA) [WPO53217.1]
GT56
  SH589_24635 [WPO52669.1]
GT83
  SH589_01310 (ArnT) [WPO52982.1]
GT119
  SH589_18305 (MrdB) [WPO51501.1]
  SH589_20950 (FtsW) [WPO51992.1]
GT120
  SH589_24630 (WzyE) [WPO52668.1]
PL22
  SH589_14560 [WPO50832.1]
CE4
  SH589_12430 (PuuE) [WPO55052.1]
CE4+GH153
  SH589_23190 (PgaB) [WPO52413.1]
CE8
  SH589_17690 [WPO51400.1]
CE9
  SH589_18145 (NagA) [WPO51478.1]
  SH589_02875 (NagA) [WPO53281.1]
CE11
  SH589_20915 (LpxC) [WPO51985.1]
CBM34+GH13
  SH589_19710 (MalZ) [WPO51763.1]
CBM48+GH13
  SH589_01595 (GlgB) [WPO53037.1]
  SH589_01600 (GlgX) [WPO53038.1]
CBM50
  SH589_05265 (NlpD) [WPO53730.1]
  SH589_03850 (LysM) [WPO53466.1]
  SH589_09090 (MepM) [WPO54433.1]
  SH589_04435 (ActS) [WPO53579.1]
CBMnc
  SH589_14220 [WPO50770.1]